Organism: Ogataea parapolymorpha DL-1. Proteins placed by automatic annotation (unreviewed entries).

Sub-pathway: L-homocysteine from S-adenosyl-L-homocysteine
Step 1 of 1: adenosylhomocysteinase (EC 3.13.2.1). Genes: HPODL_02927 (W1Q8I2)
  S-adenosyl-L-homocysteine + H2O = L-homocysteine + adenosine [RHEA:21708]

Pathway: L-homocysteine biosynthesis (amino-acid biosynthesis) in Ogataea parapolymorpha DL-1.
